One subsystem of EMBL GEMs Massiliomicrobiota timonensis SN16, a genome-scale metabolic model of Massiliomicrobiota timonensis SN16: 4 reactions and 4 genes.
The model file names no subsystems; reactions are grouped by the subsystem or pathway that their identifiers have in BiGG, VMH, KEGG or MetaCyc, so a group may be only a fragment of its pathway.

1. Arginine decarboxylase, EC 4.1.1.19
   L-Arginine + H+ → Agmatine + CO2  (cytosol)
   Genes: WP_072471621.1

2. Ornithine carbamoyltransferase, EC 2.1.3.3
   Carbamoyl phosphate + Ornithine ⇌ L-Citrulline + H+ + Phosphate  (cytosol)
   Genes: WP_072471167.1 or WP_072471802.1

3. Ornithine Decarboxylase, EC 4.1.1.17
   H+ + Ornithine → CO2 + Putrescine  (cytosol)
   Genes: WP_072471621.1

4. Succinate-semialdehyde dehydrogenase (NAD), EC 1.2.1.24
   H2O + NAD+ + Succinic semialdehyde → 2 H+ + NADH + Succinate  (cytosol)
   Genes: WP_072471707.1

Subsystem: Arginine and proline metabolism